A KEGG organism pathway
Organism: Slackia heliotrinireducens (Prokaryotes > Bacteria > Actinomycetota > Slackia)
Genes are placed on KEGG's reference pathway by orthology. The organism may not use every step.

Reaction sequence 1 (genes listed for only part of it):
1. Chorismate <=> Isochorismate. Reaction R01717. No gene is listed for this step.
2. Isochorismate => 2-Succinyl-5-enolpyruvyl-6-hydroxy-3-cyclohexene-1-carboxylate. Reaction R08165. No gene is listed for this step.
3. 2-Succinyl-5-enolpyruvyl-6-hydroxy-3-cyclohexene-1-carboxylate => (1R,6R)-6-Hydroxy-2-succinylcyclohexa-2,4-diene-1-carboxylate. Reaction R08166. No gene is listed for this step.
4. (1R,6R)-6-Hydroxy-2-succinylcyclohexa-2,4-diene-1-carboxylate => 2-Succinylbenzoate. Reaction R04031. No gene is listed for this step.
5. 2-Succinylbenzoate => 2-Succinylbenzoyl-CoA. ATP + 2-Succinylbenzoate + CoA <=> AMP + Diphosphate + 2-Succinylbenzoyl-CoA (R04030, EC 6.2.1.26). Catalysed by o-succinylbenzoate---CoA ligase: Shel_04130.
6. 2-Succinylbenzoyl-CoA <=> 1,4-Dihydroxy-2-naphthoyl-CoA. 2-Succinylbenzoyl-CoA <=> 1,4-Dihydroxy-2-naphthoyl-CoA + H2O (R07263, EC 4.1.3.36). Catalysed by naphthoate synthase: Shel_04140.
7. 1,4-Dihydroxy-2-naphthoyl-CoA => 1,4-Dihydroxy-2-naphthoate. 1,4-Dihydroxy-2-naphthoyl-CoA + H2O <=> 1,4-Dihydroxy-2-naphthoate + CoA (R07262, EC 3.1.2.28). Catalysed by 1,4-dihydroxy-2-naphthoyl-CoA hydrolase: Shel_06440.
8. 1,4-Dihydroxy-2-naphthoate + all-trans-Polyprenyl diphosphate => Demethylmenaquinol. all-trans-Polyprenyl diphosphate + 1,4-Dihydroxy-2-naphthoate <=> Demethylmenaquinol + Diphosphate + CO2 (R10757, EC 2.5.1.74). Catalysed by 1,4-dihydroxy-2-naphthoate polyprenyltransferase: Shel_13490.
9. Demethylmenaquinol => Menaquinol. Demethylmenaquinol + S-Adenosyl-L-methionine <=> Menaquinol + S-Adenosyl-L-homocysteine (R09736, EC 2.1.1.163). Catalysed by demethylmenaquinone methyltransferase / 2-methoxy-6-polyprenyl-1,4-benzoquinol methylase: Shel_01520.

Further reactions:
  2-Methoxy-6-all-trans-polyprenyl-1,4-benzoquinol => 5-Methoxy-2-methyl-3-(all-trans-polyprenyl)benzene-1,4-diol. S-Adenosyl-L-methionine + 2-Methoxy-6-all-trans-polyprenyl-1,4-benzoquinol <=> S-Adenosyl-L-homocysteine + 5-Methoxy-2-methyl-3-(all-trans-polyprenyl)benzene-1,4-diol (R09737, EC 2.1.1.201). Catalysed by demethylmenaquinone methyltransferase / 2-methoxy-6-polyprenyl-1,4-benzoquinol methylase: Shel_01520.
  2-Polyprenyl-6-methoxy-1,4-benzoquinone + S-Adenosyl-L-methionine <=> 2-Polyprenyl-3-methyl-6-methoxy-1,4-benzoquinone + S-Adenosyl-L-homocysteine (R08774). Catalysed by demethylmenaquinone methyltransferase / 2-methoxy-6-polyprenyl-1,4-benzoquinol methylase: Shel_01520.

This pathway is Ubiquinone and other terpenoid-quinone biosynthesis - Slackia heliotrinireducens.
KEGG pathway shi00130
Class: Metabolism > Metabolism of cofactors and vitamins
